Organism: Oryza brachyantha
Source: MapMan bin assignment (PLAZA 5.0)

Genes assigned to this bin (6):
LOC102699495, LOC102700613, LOC102707421, LOC102717970, OB03G19900, OB04G21380

MapMan bin: Amino acid metabolism > biosynthesis > glutamate family > glutamate-derived amino acids > gamma-aminobutyrate (GABA) > glutamate decarboxylase
Identifier: 4.1.1.1.3.1
Parent bin: Amino acid metabolism > biosynthesis > glutamate family > glutamate-derived amino acids > gamma-aminobutyrate (GABA)
